Organism: Alysiella filiformis DSM 16848, genome GCF_020162295.1 (Betaproteobacteria); 18 of 23 orthologous groups of one pathway present.

- AroGA, 3-deoxy-D-arabino-heptulosonate 7-phosphate (DAHP) synthase (COG2876; EC 2.5.1.54): JF568_RS11290 (WP_097113251.1, 286 aa)
  D-erythrose 4-phosphate + phosphoenolpyruvate + H2O = 7-phospho-2-dehydro-3-deoxy-D-arabino-heptonate + phosphate
- AroG1, 3-deoxy-D-arabino-heptulosonate 7-phosphate (DAHP) synthase (COG0722; EC 2.5.1.54): JF568_RS09325 (WP_097114828.1, 347 aa)
  D-erythrose 4-phosphate + phosphoenolpyruvate + H2O = 7-phospho-2-dehydro-3-deoxy-D-arabino-heptonate + phosphate
- AroB, 3-dehydroquinate synthetase (COG0337; EC 4.2.3.4): JF568_RS03260 (WP_097114137.1, 359 aa)
  7-phospho-2-dehydro-3-deoxy-D-arabino-heptonate = 3-dehydroquinate + phosphate
- AroQ, 3-dehydroquinate dehydratase (COG0757; EC 4.2.1.10): JF568_RS00785 (WP_097114757.1, 148 aa)
  3-dehydroquinate = 3-dehydroshikimate + H2O
- AroE, Shikimate 5-dehydrogenase (COG0169; EC 1.1.1.25): JF568_RS09735 (WP_097114454.1, 271 aa)
  shikimate + NADP(+) = 3-dehydroshikimate + NADPH + H(+)
- AroK, Shikimate kinase (COG0703; EC 2.7.1.71): JF568_RS02925 (WP_097115010.1, 180 aa)
  shikimate + ATP = 3-phosphoshikimate + ADP + H(+)
- AroA, 5-enolpyruvylshikimate-3-phosphate synthase (COG0128; EC 2.5.1.19): JF568_RS02535 (WP_097113674.1, 431 aa)
  3-phosphoshikimate + phosphoenolpyruvate = 5-O-(1-carboxyvinyl)-3-phosphoshikimate + phosphate
- AroC, Chorismate synthase (COG0082; EC 4.2.3.5): JF568_RS00205 (WP_097113138.1, 367 aa)
  5-O-(1-carboxyvinyl)-3-phosphoshikimate = chorismate + phosphate
- PheA, Chorismate mutase (COG1605; EC 5.4.99.5): JF568_RS11065 (WP_097114574.1, 359 aa)
  chorismate = prephenate
- PheA2, Prephenate dehydratase (COG0077; EC 4.2.1.51): JF568_RS11065 (WP_097114574.1, 359 aa)
  prephenate + H(+) = 3-phenylpyruvate + CO2 + H2O
- TyrA, Prephenate dehydrogenase (COG0287; EC 1.3.1.12): JF568_RS02735 (WP_097114963.1, 288 aa)
  prephenate + NAD(+) = 3-(4-hydroxyphenyl)pyruvate + CO2 + NADH
- TrpE, Anthranilate/para-aminobenzoate synthases component I (COG0147): JF568_RS00135 (WP_097113151.1, 491 aa), JF568_RS03835 (WP_097114959.1, 585 aa)
- PabA, Anthranilate/para-aminobenzoate synthase component II (glutamine amidotransferase) (COG0512): JF568_RS08080 (WP_097113975.1, 194 aa)
- TrpD, Anthranilate phosphoribosyltransferase glycosyltransferase domain (COG0547; EC 2.4.2.18): JF568_RS00540 (WP_097115069.1, 341 aa)
  N-(5-phospho-beta-D-ribosyl)anthranilate + diphosphate = 5-phospho-alpha-D-ribose 1-diphosphate + anthranilate
- TrpF, Phosphoribosylanthranilate isomerase (COG0135; EC 5.3.1.24): JF568_RS10515 (WP_097113435.1, 212 aa)
  N-(5-phospho-beta-D-ribosyl)anthranilate = 1-(2-carboxyphenylamino)-1-deoxy-D-ribulose 5-phosphate
- TrpC, Indole-3-glycerol phosphate synthase (COG0134; EC 4.1.1.48): JF568_RS01485 (WP_097114886.1, 260 aa)
  1-(2-carboxyphenylamino)-1-deoxy-D-ribulose 5-phosphate + H(+) = (1S,2R)-1-C-(indol-3-yl)glycerol 3-phosphate + CO2 + H2O
- TrpA, Tryptophan synthase alpha chain (COG0159; EC 4.2.1.20): JF568_RS09420 (WP_097114844.1, 260 aa)
  (1S,2R)-1-C-(indol-3-yl)glycerol 3-phosphate + L-serine = D-glyceraldehyde 3-phosphate + L-tryptophan + H2O
- TrpB, Tryptophan synthase beta chain (COG0133; EC 4.2.1.20): JF568_RS11215 (WP_097113265.1, 400 aa)
  (1S,2R)-1-C-(indol-3-yl)glycerol 3-phosphate + L-serine = D-glyceraldehyde 3-phosphate + L-tryptophan + H2O
Not found in this genome: AroG2 (COG3200), AroD (COG0710), AroK2 (COG1685), AroH (COG4401), TrpB2 (COG1350)

Pathway or system: Aromatic amino acid biosynthesis.
